Cellular respiration > oxidative phosphorylation > NADH dehydrogenase complex > module N (electron input) > component NQO3
Panicum hallii, MapMan bin assignment (PLAZA 5.0)

Identifier: 2.4.1.1.3
Parent bin: Cellular respiration > oxidative phosphorylation > NADH dehydrogenase complex > module N (electron input)

Genes assigned to this bin (1):
- Pahal.9G115500
